Protein biosynthesis > translation initiation > Pre-Initiation Complex (PIC) module > eIF3 mRNA-to-PIC binding complex > component eIF3c
Erigeron canadensis, MapMan bin assignment (PLAZA 5.0)

Identifier: 17.4.1.3.3
Parent bin: Protein biosynthesis > translation initiation > Pre-Initiation Complex (PIC) module > eIF3 mRNA-to-PIC binding complex

Genes assigned to this bin (2):
- ECA234G1459
- ECA236G1952
